MapMan bin: Amino acid metabolism > biosynthesis > glutamate family > histidine > imidazoleglycerol-phosphate dehydratase
Species: Quercus lobata
Database: MapMan bin assignment (PLAZA 5.0)
Identifier: 4.1.1.2.6
Parent bin: Amino acid metabolism > biosynthesis > glutamate family > histidine

Genes assigned to this bin (1):
- QL06p002509
